Protein modification > cysteine disulfide formation > endoplasmic reticulum > thiol-disulfide oxidoreductase (ERO)
Oryza sativa Japonica Group, MapMan bin assignment (MapMan store resource 541)

Identifier: 18.12.1.1
Parent bin: Protein modification > cysteine disulfide formation > endoplasmic reticulum

Genes assigned to this bin (1):
- LOC4334011 (endoplasmic reticulum oxidoreductin-1)
